MapMan bin: Protein modification > methylation > lysine N-methyltransferase activities > PrmA-type lysine N-methyltransferase
Species: Marchantia polymorpha
Database: MapMan bin assignment (MapMan store resource 538)
Identifier: 18.10.1.2
Parent bin: Protein modification > methylation > lysine N-methyltransferase activities

Genes assigned to this bin (1):
- mapoly0161s0032
